1-deoxy-D-xylulose 5-phosphate biosynthesis in Hanamia caeni

Class: Metabolic intermediate biosynthesis. Proteins placed by automatic annotation (unreviewed entries).

Sub-pathway: 1-deoxy-D-xylulose 5-phosphate from D-glyceraldehyde 3-phosphate and pyruvate
Step 1 of 1: 1-deoxy-D-xylulose-5-phosphate synthase (EC 2.2.1.7). Genes: dxs (EFY79_19585, A0A3M9N6D0)
  D-glyceraldehyde 3-phosphate + pyruvate + H(+) = 1-deoxy-D-xylulose 5-phosphate + CO2 [RHEA:12605]
